Glycerolipid metabolism - Pseudomonas qingdaonensis
KEGG pathway pqi00561
Organism: Pseudomonas qingdaonensis (Prokaryotes > Bacteria > other Gammaproteobacteria > Pseudomonas)
Projected from a reference pathway through KEGG orthologs, so not all of it need apply to this organism.
Only part of this genome's gene assignments is listed here.
Class: Metabolism > Lipid metabolism

Acylglycerol degradation (module M00098, partly present):
Step 1: Triacylglycerol => 1,2-Diacyl-sn-glycerol. Triacylglycerol + H2O <=> 1,2-Diacyl-sn-glycerol + Fatty acid (R02250, EC 3.1.1.3). Catalysed by triacylglycerol lipase: KH389_02620.
Step 2: 1,2-Diacyl-sn-glycerol => 1-Acylglycerol. 1,2-Diacyl-sn-glycerol + H2O <=> 1-Acylglycerol + Fatty acid (R02687, EC 3.1.1.3). Catalysed by triacylglycerol lipase: KH389_02620.
Step 3: 1-Acylglycerol => Glycerol. Reaction R01351.

Further reactions:
- sn-Glycerol 3-phosphate => 1-Acyl-sn-glycerol 3-phosphate. sn-Glycerol 3-phosphate + Acyl-CoA <=> 1-Acyl-sn-glycerol 3-phosphate + CoA (R00851, EC 2.3.1.15). Catalysed by glycerol-3-phosphate O-acyltransferase: plsB (KH389_05855).
- 1-Acyl-sn-glycerol 3-phosphate => Phosphatidate. Phosphatidate + CoA <=> 1-Acyl-sn-glycerol 3-phosphate + Acyl-CoA (R02241, EC 2.3.1.51). Catalysed by 1-acyl-sn-glycerol-3-phosphate acyltransferase: KH389_00060, KH389_16995, KH389_19585.
- Glycerol => sn-Glycerol 3-phosphate. ATP + Glycerol <=> ADP + sn-Glycerol 3-phosphate (R00847, EC 2.7.1.30). Catalysed by glycerol kinase: glpK (KH389_21025).
- Acyl phosphate + sn-Glycerol 3-phosphate => 1-Acyl-sn-glycerol 3-phosphate. Acyl phosphate + sn-Glycerol 3-phosphate <=> 1-Acyl-sn-glycerol 3-phosphate + Orthophosphate (R12241, EC 2.3.1.275). Catalysed by acyl phosphate:glycerol-3-phosphate acyltransferase: plsY (KH389_24655).
- 1,2-Diacyl-sn-glycerol => Phosphatidate. ATP + 1,2-Diacyl-sn-glycerol <=> ADP + Phosphatidate (R02240, EC 2.7.1.107). Catalysed by diacylglycerol kinase (ATP): KH389_06620.
- D-Glycerate => 2-Phospho-D-glycerate. D-Glycerate + ATP <=> 2-Phospho-D-glycerate + ADP (R08572, EC 2.7.1.165). Catalysed by glycerate 2-kinase: KH389_13210; glycerate 2-kinase: KH389_08730.
- Glycerol <=> D-Glyceraldehyde. Glycerol + NADP+ <=> D-Glyceraldehyde + NADPH + H+ (R01041, EC 1.1.1.2). Catalysed by alcohol dehydrogenase (NADP+): KH389_10640, KH389_14425.
- Acyl-[acyl-carrier protein] => Acyl phosphate. Acyl-[acyl-carrier protein] + Orthophosphate <=> Acyl phosphate + Acyl-carrier protein (R12240, EC 2.3.1.274). Catalysed by phosphate acyltransferase: plsX (KH389_19315).
